One subsystem of EMBL GEMs Bacteroides ihuae Marseille P2824, a genome-scale metabolic model of Bacteroides ihuae Marseille P2824: 86 reactions and 31 genes.
The model file names no subsystems; reactions are grouped by the subsystem or pathway that their identifiers have in BiGG, VMH, KEGG or MetaCyc, so a group may be only a fragment of its pathway.

reaction | equation | compartment | EC | gene rule | PMID
1,2 diacylglycerol transport via flipping (periplasm to cytoplasm, n-C16:0) | 1,2-Diacyl-sn-glycerol (dihexadecanoyl, n-C16:0) [periplasm] => 1,2-Diacyl-sn-glycerol (dihexadecanoyl, n-C16:0) [cytosol] | several | - | - | -
2-Acyl-sn-glycero-3-phosphatidate (n-C18:1) transporter via facilitated diffusion (periplasm) | 2-octadec-11-enoyl-sn-glycerol 3-phosphate [periplasm] => 2-octadec-11-enoyl-sn-glycerol 3-phosphate [cytosol] | several | - | - | -
2-Acyl-sn-glycero-3-phosphoethanolamine (n-C12:0) transporter via facilitated diffusion (periplasm) | 2-Acyl-sn-glycero-3-phosphoethanolamine (n-C12:0) [periplasm] => 2-Acyl-sn-glycero-3-phosphoethanolamine (n-C12:0) [cytosol] | several | - | - | -
2-Acyl-sn-glycero-3-phosphoethanolamine (n-C14:0) transporter via facilitated diffusion (periplasm) | 2-Acyl-sn-glycero-3-phosphoethanolamine (n-C14:0) [periplasm] => 2-Acyl-sn-glycero-3-phosphoethanolamine (n-C14:0) [cytosol] | several | - | - | -
2-Acyl-sn-glycero-3-phosphoethanolamine (n-C14:1) transporter via facilitated diffusion (periplasm) | 2-Acyl-sn-glycero-3-phosphoethanolamine (n-C14:1) [periplasm] => 2-Acyl-sn-glycero-3-phosphoethanolamine (n-C14:1) [cytosol] | several | - | - | -
2-Acyl-sn-glycero-3-phosphoethanolamine (n-C16:1) transporter via facilitated diffusion (periplasm) | 2-Acyl-sn-glycero-3-phosphoethanolamine (n-C16:1) [periplasm] => 2-Acyl-sn-glycero-3-phosphoethanolamine (n-C16:1) [cytosol] | several | - | - | -
2-Acyl-sn-glycero-3-phosphoethanolamine (n-C18:0) transporter via facilitated diffusion (periplasm) | 2-Acyl-sn-glycero-3-phosphoethanolamine (n-C18:0) [periplasm] => 2-Acyl-sn-glycero-3-phosphoethanolamine (n-C18:0) [cytosol] | several | - | - | -
2-Acyl-sn-glycero-3-phosphoethanolamine (n-C18:1) transporter via facilitated diffusion (periplasm) | 2-Acyl-sn-glycero-3-phosphoethanolamine (n-C18:1) [periplasm] => 2-Acyl-sn-glycero-3-phosphoethanolamine (n-C18:1) [cytosol] | several | - | - | -
2-Acyl-sn-glycero-3-phosphoglycerol (n-C12:0) transporter via facilitated diffusion (periplasm) | 2-Acyl-sn-glycero-3-phosphoglycerol (n-C12:0) [periplasm] => 2-Acyl-sn-glycero-3-phosphoglycerol (n-C12:0) [cytosol] | several | - | - | -
2-Acyl-sn-glycero-3-phosphoglycerol (n-C14:0) transporter via facilitated diffusion (periplasm) | 2-Acyl-sn-glycero-3-phosphoglycerol (n-C14:0) [periplasm] => 2-Acyl-sn-glycero-3-phosphoglycerol (n-C14:0) [cytosol] | several | - | - | -
2-Acyl-sn-glycero-3-phosphoglycerol (n-C14:1) transporter via facilitated diffusion (periplasm) | 2-Acyl-sn-glycero-3-phosphoglycerol (n-C14:1) [periplasm] => 2-Acyl-sn-glycero-3-phosphoglycerol (n-C14:1) [cytosol] | several | - | - | -
2-Acyl-sn-glycero-3-phosphoglycerol (n-C16:0) transporter via facilitated diffusion (periplasm) | 2-Acyl-sn-glycero-3-phosphoglycerol (n-C16:0) [periplasm] => 2-Acyl-sn-glycero-3-phosphoglycerol (n-C16:0) [cytosol] | several | - | - | -
2-Acyl-sn-glycero-3-phosphoglycerol (n-C16:1) transporter via facilitated diffusion (periplasm) | 2-Acyl-sn-glycero-3-phosphoglycerol (n-C16:1) [periplasm] => 2-Acyl-sn-glycero-3-phosphoglycerol (n-C16:1) [cytosol] | several | - | - | -
2-Acyl-sn-glycero-3-phosphoglycerol (n-C18:0) transporter via facilitated diffusion (periplasm) | 2-Acyl-sn-glycero-3-phosphoglycerol (n-C18:0) [periplasm] => 2-Acyl-sn-glycero-3-phosphoglycerol (n-C18:0) [cytosol] | several | - | - | -
2-Acyl-sn-glycero-3-phosphoglycerol (n-C18:1) transporter via facilitated diffusion (periplasm) | 2-Acyl-sn-glycero-3-phosphoglycerol (n-C18:1) [periplasm] => 2-Acyl-sn-glycero-3-phosphoglycerol (n-C18:1) [cytosol] | several | - | - | -
3OXOADPt LPAREN pp RPAREN | H+ [periplasm] + 3-Oxoadipate [periplasm] <=> H+ [cytosol] + 3-Oxoadipate [cytosol] | several | - | - | -
4 hydroxyphenylacetate transport in via proton symport periplasm | H+ [periplasm] + 4-Hydroxyphenylacetate [periplasm] => H+ [cytosol] + 4-Hydroxyphenylacetate [cytosol] | several | - | - | -
Adenine transport via proton symport (reversible) (periplasm) | Adenine [periplasm] + H+ [periplasm] <=> Adenine [cytosol] + H+ [cytosol] | several | - | WP_071146487.1 or WP_071146989.1 | -
Adenosine transport in via proton symport (periplasm) | Adenosine [periplasm] + H+ [periplasm] <=> Adenosine [cytosol] + H+ [cytosol] | several | - | WP_071145388.1 | -
Arsenite transporter via sodium antiport (periplasm) | Arsenite [cytosol] + Sodium [periplasm] => Sodium [cytosol] + Arsenite [periplasm] | several | - | WP_071144816.1 | -
L-aspartate transport in via proton symport (periplasm) | L-Aspartate [periplasm] + H+ [periplasm] => L-Aspartate [cytosol] + H+ [cytosol] | several | - | WP_078063463.1 | -
L-cysteine export via facilitated transport | L-Cysteine [cytosol] => L-Cysteine [periplasm] | several | - | WP_071147302.1 | -
Cytidine transport in via proton symport (periplasm) | Cytidine [periplasm] + H+ [periplasm] <=> Cytidine [cytosol] + H+ [cytosol] | several | - | WP_071145388.1 | -
Deoxyadenosine transport in via proton symport (periplasm) | Deoxyadenosine [periplasm] + H+ [periplasm] => Deoxyadenosine [cytosol] + H+ [cytosol] | several | - | WP_071145388.1 | -
D-arabinose transport via proton antiport (periplasm) | H+ [periplasm] + D Arabinose [cytosol] => H+ [cytosol] + D Arabinose [periplasm] | several | - | WP_071145986.1 | -
Deoxycytidine transport in via proton symport (periplasm) | Deoxycytidine [periplasm] + H+ [periplasm] => Deoxycytidine [cytosol] + H+ [cytosol] | several | - | WP_071145388.1 | -
Deoxyguanosine transport in via proton symport (periplasm) | Deoxyguanosine [periplasm] + H+ [periplasm] => Deoxyguanosine [cytosol] + H+ [cytosol] | several | - | WP_071145388.1 | -
Deoxyinosine transport in via proton symport (periplasm) | Deoxyinosine [periplasm] + H+ [periplasm] => Deoxyinosine [cytosol] + H+ [cytosol] | several | - | WP_071145388.1 | -
Deoxyuridine transport in via proton symport (periplasm) | Deoxyuridine [periplasm] + H+ [periplasm] => Deoxyuridine [cytosol] + H+ [cytosol] | several | - | WP_071145388.1 | -
Iron (III) transport via ABC system (GTP) (periplasm) | GTP [cytosol] + H2O [cytosol] + Fe3+ [periplasm] => Fe3+ [cytosol] + GDP [cytosol] + H+ [cytosol] + Phosphate [cytosol] | several | - | WP_071147168.1 | -
L-fucose transport via proton symport (periplasm) | L-Fucose [periplasm] + H+ [periplasm] <=> L-Fucose [cytosol] + H+ [cytosol] | several | - | WP_071147311.1 | -
D-glucose transport in via proton symport (periplasm) | D-Glucose [periplasm] + H+ [periplasm] => D-Glucose [cytosol] + H+ [cytosol] | several | - | WP_071145872.1 | -
D-glucuronate transport via proton symport, reversible (periplasm) | D-Glucuronate [periplasm] + H+ [periplasm] <=> D-Glucuronate [cytosol] + H+ [cytosol] | several | - | WP_078063485.1 | -
L-glutamate transport via proton symport, reversible (periplasm) | L-Glutamate [periplasm] + H+ [periplasm] <=> L-Glutamate [cytosol] + H+ [cytosol] | several | - | WP_078063463.1 | -
Guanosine transport in via proton symport (periplasm) | Guanosine [periplasm] + H+ [periplasm] => Guanosine [cytosol] + H+ [cytosol] | several | - | WP_071145388.1 | -
Guanine transport in via proton symport (periplasm) | Guanine [periplasm] + H+ [periplasm] => Guanine [cytosol] + H+ [cytosol] | several | - | WP_071146487.1 or WP_071146989.1 | -
H2O transport via diffusion (periplasm) | H2O [periplasm] <=> H2O [cytosol] | several | - | none (spontaneous) | -
Hydrogen transport diffusion (periplasm) | H2 [periplasm] <=> H2 [cytosol] | several | - | none (spontaneous) | -
Hexanoate transport via proton symport, reversible (periplasm) | H+ [periplasm] + Hexanoate (n-C6:0) [periplasm] <=> H+ [cytosol] + Hexanoate (n-C6:0) [cytosol] | several | - | - | -
Hypoxanthine transport in via proton symport (periplasm) | H+ [periplasm] + Hypoxanthine [periplasm] => H+ [cytosol] + Hypoxanthine [cytosol] | several | - | WP_071146487.1 | -
Hypoxanthine transport (periplasm) | Hypoxanthine [periplasm] <=> Hypoxanthine [cytosol] | several | - | - | -
Na+/myo-inositol symporter (periplasm) | Myo-Inositol [periplasm] + Sodium [periplasm] => Myo-Inositol [cytosol] + Sodium [cytosol] | several | - | WP_071145059.1 | -
Inosine transport in via proton symport (periplasm) | H+ [periplasm] + Inosine [periplasm] <=> H+ [cytosol] + Inosine [cytosol] | several | - | WP_071145388.1 | -
KDO(2)-lipid IV A transport via ABC system (periplasm) | ATP [cytosol] + H2O [cytosol] + KDO(2)-lipid IV(A) [cytosol] => ADP [cytosol] + H+ [cytosol] + Phosphate [cytosol] + KDO(2)-lipid IV(A) [periplasm] | several | - | WP_071147087.1 or WP_071147468.1 | -
L-Lyxose transport via proton symport (periplasm) | H+ [periplasm] + L-Lyxose [periplasm] => H+ [cytosol] + L-Lyxose [cytosol] | several | - | WP_071147319.1 | -
Phosphatidate transport via ABC system (n-C16:0, periplasm) | ATP [cytosol] + H2O [cytosol] + 1,2-dihexadecanoyl-sn-glycerol 3-phosphate [cytosol] => ADP [cytosol] + H+ [cytosol] + Phosphate [cytosol] + 1,2-dihexadecanoyl-sn-glycerol 3-phosphate [periplasm] | several | - | WP_071147087.1 or WP_071147468.1 | -
Phosphatidate transport via ABC system (n-C18:1, periplasm) | ATP [cytosol] + H2O [cytosol] + 1,2-dioctadec-11-enoyl-sn-glycerol 3-phosphate [cytosol] => ADP [cytosol] + H+ [cytosol] + Phosphate [cytosol] + 1,2-dioctadec-11-enoyl-sn-glycerol 3-phosphate [periplasm] | several | - | WP_071147087.1 or WP_071147468.1 | -
Phenylacetic acid transport via sodium symport MSF | Sodium [periplasm] + Phenylacetic acid [periplasm] <=> Sodium [cytosol] + Phenylacetic acid [cytosol] | several | - | - | -
Phosphatidylethanolamine transport via ABC system (n-C12:0, periplasm) | ATP [cytosol] + H2O [cytosol] + Phosphatidylethanolamine (didodecanoyl, n-C12:0) [cytosol] => ADP [cytosol] + H+ [cytosol] + Phosphate [cytosol] + Phosphatidylethanolamine (didodecanoyl, n-C12:0) [periplasm] | several | - | WP_071147087.1 or WP_071147468.1 | -
Phosphatidylethanolamine transport via ABC system (n-C14:0, periplasm) | ATP [cytosol] + H2O [cytosol] + Phosphatidylethanolamine (ditetradecanoyl, n-C14:0) [cytosol] => ADP [cytosol] + H+ [cytosol] + Phosphate [cytosol] + Phosphatidylethanolamine (ditetradecanoyl, n-C14:0) [periplasm] | several | - | WP_071147087.1 or WP_071147468.1 | -
Phosphatidylethanolamine transport via ABC system (n-C14:1, periplasm) | ATP [cytosol] + H2O [cytosol] + Phosphatidylethanolamine (ditetradec-7-enoyl, n-C14:1) [cytosol] => ADP [cytosol] + H+ [cytosol] + Phosphate [cytosol] + Phosphatidylethanolamine (ditetradec-7-enoyl, n-C14:1) [periplasm] | several | - | WP_071147087.1 or WP_071147468.1 | -
Phosphatidylethanolamine transport via ABC system (n-C16:0, periplasm) | ATP [cytosol] + H2O [cytosol] + Phosphatidylethanolamine (dihexadecanoyl, n-C16:0) [cytosol] => ADP [cytosol] + H+ [cytosol] + Phosphate [cytosol] + Phosphatidylethanolamine (dihexadecanoyl, n-C16:0) [periplasm] | several | - | WP_071147087.1 or WP_071147468.1 | -
Phosphatidylethanolamine transport via ABC system (n-C16:1, periplasm) | ATP [cytosol] + H2O [cytosol] + Phosphatidylethanolamine (dihexadec-9enoyl, n-C16:1) [cytosol] => ADP [cytosol] + H+ [cytosol] + Phosphate [cytosol] + Phosphatidylethanolamine (dihexadec-9enoyl, n-C16:1) [periplasm] | several | - | WP_071147087.1 or WP_071147468.1 | -
Phosphatidylethanolamine transport via ABC system (n-C18:0, periplasm) | ATP [cytosol] + H2O [cytosol] + Phosphatidylethanolamine (dioctadecanoyl, n-C18:0) [cytosol] => ADP [cytosol] + H+ [cytosol] + Phosphate [cytosol] + Phosphatidylethanolamine (dioctadecanoyl, n-C18:0) [periplasm] | several | - | WP_071147087.1 or WP_071147468.1 | -
Phosphatidylethanolamine transport via ABC system (n-C18:1, periplasm) | ATP [cytosol] + H2O [cytosol] + Phosphatidylethanolamine (dioctadec-11-enoyl, n-C18:1) [cytosol] => ADP [cytosol] + H+ [cytosol] + Phosphate [cytosol] + Phosphatidylethanolamine (dioctadec-11-enoyl, n-C18:1) [periplasm] | several | - | WP_071147087.1 or WP_071147468.1 | -
Phosphatidylglycerol transport via ABC system (n-C12:0, periplasm) | ATP [cytosol] + H2O [cytosol] + Phosphatidylglycerol (didodecanoyl, n-C12:0) [cytosol] => ADP [cytosol] + H+ [cytosol] + Phosphate [cytosol] + Phosphatidylglycerol (didodecanoyl, n-C12:0) [periplasm] | several | - | WP_071147087.1 or WP_071147468.1 | -
Phosphatidylglycerol transport via ABC system (n-C14:0, periplasm) | ATP [cytosol] + H2O [cytosol] + Phosphatidylglycerol (ditetradecanoyl, n-C14:0) [cytosol] => ADP [cytosol] + H+ [cytosol] + Phosphate [cytosol] + Phosphatidylglycerol (ditetradecanoyl, n-C14:0) [periplasm] | several | - | WP_071147087.1 or WP_071147468.1 | -
Phosphatidylglycerol transport via ABC system (n-C14:1, periplasm) | ATP [cytosol] + H2O [cytosol] + Phosphatidylglycerol (ditetradec-7-enoyl, n-C14:1) [cytosol] => ADP [cytosol] + H+ [cytosol] + Phosphate [cytosol] + Phosphatidylglycerol (ditetradec-7-enoyl, n-C14:1) [periplasm] | several | - | WP_071147087.1 or WP_071147468.1 | -
Phosphatidylglycerol transport via ABC system (n-C16:0, periplasm) | ATP [cytosol] + H2O [cytosol] + Phosphatidylglycerol (dihexadecanoyl, n-C16:0) [cytosol] => ADP [cytosol] + H+ [cytosol] + Phosphate [cytosol] + Phosphatidylglycerol (dihexadecanoyl, n-C16:0) [periplasm] | several | - | WP_071147087.1 or WP_071147468.1 | -
Phosphatidylglycerol transport via ABC system (n-C16:1, periplasm) | ATP [cytosol] + H2O [cytosol] + Phosphatidylglycerol (dihexadec-9-enoyl, n-C16:1) [cytosol] => ADP [cytosol] + H+ [cytosol] + Phosphate [cytosol] + Phosphatidylglycerol (dihexadec-9-enoyl, n-C16:1) [periplasm] | several | - | WP_071147087.1 or WP_071147468.1 | -
Phosphatidylglycerol transport via ABC system (n-C18:0, periplasm) | ATP [cytosol] + H2O [cytosol] + Phosphatidylglycerol (dioctadecanoyl, n-C18:0) [cytosol] => ADP [cytosol] + H+ [cytosol] + Phosphate [cytosol] + Phosphatidylglycerol (dioctadecanoyl, n-C18:0) [periplasm] | several | - | WP_071147087.1 or WP_071147468.1 | -
Phosphatidylglycerol transport via ABC system (n-C18:1, periplasm) | ATP [cytosol] + H2O [cytosol] + Phosphatidylglycerol (dioctadec-11-enoyl, n-C18:1) [cytosol] => ADP [cytosol] + H+ [cytosol] + Phosphate [cytosol] + Phosphatidylglycerol (dioctadec-11-enoyl, n-C18:1) [periplasm] | several | - | WP_071147087.1 or WP_071147468.1 | -
Phosphatidylglycerophosphate transport via ABC system (n-C18:1, periplasm) | ATP [cytosol] + H2O [cytosol] + Phosphatidylglycerophosphate (dioctadec-11-enoyl, n-C18:1) [cytosol] => ADP [cytosol] + H+ [cytosol] + Phosphate [cytosol] + Phosphatidylglycerophosphate (dioctadec-11-enoyl, n-C18:1) [periplasm] | several | - | WP_071147087.1 or WP_071147468.1 | -
Protoheme transport via ABC system (periplasm) | ATP [cytosol] + H2O [cytosol] + Protoheme [cytosol] => ADP [cytosol] + H+ [cytosol] + Phosphate [cytosol] + Protoheme [periplasm] | several | 3.6.3.41 | WP_071145603.1 and WP_071146626.1 and WP_071147718.1 | -
Inorganic diphosphatase (one proton translocation) (periplasm) | H2O [cytosol] + Diphosphate [cytosol] => 2 Phosphate [cytosol] + H+ [periplasm] | several | 3.6.1.1 | WP_071147443.1 | -
L-Prolinylglycine (Pro-Gly) transport via ABC system (periplasm) | ATP [cytosol] + H2O [cytosol] + L-Prolinylglycine [periplasm] => ADP [cytosol] + H+ [cytosol] + Phosphate [cytosol] + L-Prolinylglycine [cytosol] | several | - | - | -
Putrescine transport via ABC system (periplasm) | ATP [cytosol] + H2O [cytosol] + Putrescine [periplasm] => ADP [cytosol] + H+ [cytosol] + Phosphate [cytosol] + Putrescine [cytosol] | several | 3.6.3.31 | WP_071146892.1 | -
L-rhamnose transport via proton symport (periplasm) | H+ [periplasm] + L-Rhamnose [periplasm] => H+ [cytosol] + L-Rhamnose [cytosol] | several | - | WP_071147319.1 | -
Salmochelin S4 transport via ABC system periplasm | ATP [cytosol] + H2O [cytosol] + Salmochelin-S4 [cytosol] => ADP [cytosol] + H+ [cytosol] + Phosphate [cytosol] + Salmochelin-S4 [periplasm] | several | - | WP_071147087.1 | -
D Tartrate facilitated transport periplasm | D-tartrate [periplasm] <=> D-tartrate [cytosol] | several | - | - | -
Thymidine transport in via proton symport (periplasm) | H+ [periplasm] + Thymidine [periplasm] <=> H+ [cytosol] + Thymidine [cytosol] | several | - | WP_071145388.1 | -
Uridine transport in via proton symport (periplasm) | H+ [periplasm] + Uridine [periplasm] <=> H+ [cytosol] + Uridine [cytosol] | several | - | WP_071145388.1 | -
Xanthine transport in via proton symport (periplasm) | H+ [periplasm] + Xanthine [periplasm] => H+ [cytosol] + Xanthine [cytosol] | several | - | WP_071146989.1 | -
Xanthosine transport via proton symport (periplasm) | H+ [periplasm] + Xanthosine [periplasm] <=> H+ [cytosol] + Xanthosine [cytosol] | several | - | WP_071145388.1 | -
D-xylose transport in via proton symport (periplasm) | H+ [periplasm] + D-Xylose [periplasm] => H+ [cytosol] + D-Xylose [cytosol] | several | - | WP_071145872.1 or WP_071146537.1 | -
Arsenate reversible transport via symport (periplasm) | H+ [periplasm] + Arsenate [periplasm] <=> Arsenate [cytosol] + H+ [cytosol] | several | - | WP_071147180.1 | -
Arsenate transporter via sodium antiport (periplasm) | Arsenate [cytosol] + Sodium [periplasm] => Sodium [cytosol] + Arsenate [periplasm] | several | - | WP_071144816.1 | -
Cadmium (Cd+2) transport out via proton antiport (periplasm) | Cadmium [cytosol] + H+ [periplasm] + Potassium [periplasm] => H+ [cytosol] + Potassium [cytosol] + Cadmium [periplasm] | several | - | WP_071145013.1 and WP_071146212.1 and WP_071146836.1 and WP_071146837.1 | -
Ammonium transport out via K+ antiport (periplasm) | Potassium [cytosol] + Ammonium [periplasm] => Ammonium [cytosol] + Potassium [periplasm] | several | - | WP_071145350.1 | -
Cobalt transport out via proton antiporter (periplasm) | Co2+ [cytosol] + H+ [periplasm] + Potassium [periplasm] => H+ [cytosol] + Potassium [cytosol] + Co2+ [periplasm] | several | - | WP_071145013.1 and WP_071146212.1 and WP_071146836.1 and WP_071146837.1 | -
Iron(II) transport out via antiport (periplasm) | Fe2+ [cytosol] + H+ [periplasm] + Potassium [periplasm] => H+ [cytosol] + Potassium [cytosol] + Fe2+ [periplasm] | several | - | WP_071145013.1 and WP_071146212.1 and WP_071146836.1 and WP_071146837.1 | -
Iron (II) transport via ABC system (GTP) (periplasm) | GTP [cytosol] + H2O [cytosol] + Fe2+ [periplasm] => Fe2+ [cytosol] + GDP [cytosol] + H+ [cytosol] + Phosphate [cytosol] | several | - | WP_071147168.1 | -
Nickel transport out via antiport (periplasm) | Nickel [cytosol] + H+ [periplasm] + Potassium [periplasm] => H+ [cytosol] + Potassium [cytosol] + Nickel [periplasm] | several | - | WP_071145013.1 and WP_071146212.1 and WP_071146836.1 and WP_071146837.1 | -
Zinc transport out via antiport (periplasm) | Zinc [cytosol] + H+ [periplasm] + Potassium [periplasm] => H+ [cytosol] + Potassium [cytosol] + Zinc [periplasm] | several | - | WP_071145013.1 and WP_071146212.1 and WP_071146836.1 and WP_071146837.1 | -
Indole transport via proton symport, irreversible (periplasm) | H+ [cytosol] + Indole [cytosol] => H+ [periplasm] + Indole [periplasm] | several | - | WP_071145487.1 or (WP_071145488.1 and WP_078063345.1) or (WP_071145488.1 and WP_071146249.1 and WP_078063345.1) | -
Indole transport via proton symport, reversible (periplasm) | H+ [periplasm] + Indole [periplasm] <=> H+ [cytosol] + Indole [cytosol] | several | - | - | -

Genes: WP_071146487.1, WP_071146989.1, WP_071145388.1, WP_071144816.1, WP_071147180.1, WP_078063463.1, WP_071145013.1, WP_071146212.1, WP_071146836.1, WP_071146837.1, WP_071147302.1, WP_071145986.1, WP_071147168.1, WP_071147311.1, WP_071145872.1, WP_078063485.1, WP_071145487.1, WP_071145488.1, WP_078063345.1, WP_071146249.1, WP_071145059.1, WP_071147087.1, WP_071147468.1, WP_071147319.1, WP_071145350.1, WP_071145603.1, WP_071146626.1, WP_071147718.1, WP_071147443.1, WP_071146892.1, WP_071146537.1

Subsystem: Transport, Inner Membrane